Organism: Faucicola atlantae. Proteins placed by automatic annotation (unreviewed entries).

Sub-pathway: iminoaspartate from L-aspartate (oxidase route)
Step 1 of 1: L-aspartate oxidase (EC 1.4.3.16). Genes: A9306_09455 (A0A1B8QCE3)
  L-aspartate + O2 = iminosuccinate + H2O2 [RHEA:25876]

Sub-pathway: nicotinate D-ribonucleotide from nicotinate
Step 1 of 1: nicotinate phosphoribosyltransferase (EC 6.3.4.21). Genes: pncB (A9306_08885, A0A1B8QCW2)
  5-phospho-alpha-D-ribose 1-diphosphate + nicotinate + ATP + H2O = nicotinate beta-D-ribonucleotide + ADP + phosphate + diphosphate [RHEA:36163]

Sub-pathway: deamido-NAD(+) from nicotinate D-ribonucleotide
Step 1 of 1: nicotinate-nucleotide adenylyltransferase (EC 2.7.7.18). Genes: nadD (A9306_08675, A0A1B8QDC9)
  nicotinate beta-D-ribonucleotide + ATP + H(+) = deamido-NAD(+) + diphosphate [RHEA:22860]

Sub-pathway: NAD(+) from deamido-NAD(+) (L-Gln route)
Step 1 of 1: NAD(+) synthase (glutamine-hydrolyzing) (EC 6.3.5.1). Genes: nadE (A9306_01805, A0A1B8QA58)
  deamido-NAD(+) + L-glutamine + ATP + H2O = L-glutamate + AMP + diphosphate + NAD(+) + H(+) [RHEA:24384]

Not placed at a step:
Other members. Genes: A9306_08275 (A0A1B8QDQ1), A9306_00315 (A0A1B8QGX9)

Pathway: NAD(+) biosynthesis (cofactor biosynthesis) in Faucicola atlantae.
